One subsystem of EMBL GEMs Arcobacter skirrowii L403, a genome-scale metabolic model of Arcobacter skirrowii L403: 7 reactions and 2 genes.
The model file names no subsystems; reactions are grouped by the subsystem or pathway that their identifiers have in BiGG, VMH, KEGG or MetaCyc, so a group may be only a fragment of its pathway.

- CoA + 4 H+ + O-Succinylbenzoyl-CoA ⇌ Succinyl-CoA + Benzoyl-CoA in the cytosol. Benzoylsuccinyl-CoA thiolase, no gene assigned.
- 4 H+ + Succinyl-CoA + Benzoate ⇌ Succinate + Benzoyl-CoA in the cytosol. Succinyl:benzoate CoA transferase, no gene assigned.
- 4-Hydroxybenzoate + Succinyl-CoA ⇌ Succinate + 4 hydroxybenoyl CoA in the cytosol. Succinyl:4-hydroxybenzoate CoA transferase, no gene assigned.
- H2O + NAD+ + Benzaldehyde → 2 H+ + NADH + Benzoate in the cytosol. Benzaldehyde dehydrogenase (EC 1.2.1.29), encoded by WP_066407108.1.
- ATP + CoA + 4 H+ + Benzoate → AMP + Diphosphate + Benzoyl-CoA in the cytosol. Benzoate CoA ligase (EC 6.2.1.25), encoded by WP_066406981.1.
- H2O + NAD+ + 4-Hydroxybenzaldehyde → 4-Hydroxybenzoate + 2 H+ + NADH in the cytosol. VNDH 2 (EC 1.2.1.64), encoded by WP_066407108.1.
- 4-Hydroxybenzoate + ATP + CoA → AMP + Diphosphate + 4 hydroxybenoyl CoA in the cytosol. 4-hydroxybenzoate--coenzyme A ligase (EC 6.2.1.27), encoded by WP_066406981.1.

Genes: WP_066406981.1, WP_066407108.1

Subsystem: Aromatic Compound degradation